Purine nucleoside salvage in Oenanthe oenanthe

Class: Purine metabolism. Proteins placed by automatic annotation (unreviewed entries).

Member: purine-nucleoside phosphorylase (EC 2.4.2.1). Genes: Pnp (OENOEN_R11973, A0A7L1EVR4)
  guanosine + phosphate = alpha-D-ribose 1-phosphate + guanine [RHEA:13233]
  inosine + phosphate = alpha-D-ribose 1-phosphate + hypoxanthine [RHEA:27646]
  2'-deoxyinosine + phosphate = 2-deoxy-alpha-D-ribose 1-phosphate + hypoxanthine [RHEA:27750]
  2'-deoxyguanosine + phosphate = 2-deoxy-alpha-D-ribose 1-phosphate + guanine [RHEA:27738]
